A KEGG organism pathway
Organism: Mycobacterium kansasii ATCC 12478 (Prokaryotes > Bacteria > Actinomycetota > Mycobacterium)
Derived from the reference map by orthology, which does not show that the pathway is active here.
Only part of this genome's gene assignments is listed here.

Reactions
dTDP-glucose => dTDP-4-oxo-6-deoxy-D-glucose. dTDP-glucose <=> dTDP-4-oxo-6-deoxy-D-glucose + H2O (R06513, EC 4.2.1.46). Catalysed by dTDP-glucose 4,6-dehydratase: MKAN_17480, MKAN_19985.

The pathway described above: Biosynthesis of vancomycin group antibiotics - Mycobacterium kansasii ATCC 12478
KEGG pathway mkn01055
Class: Metabolism > Metabolism of terpenoids and polyketides
